Iron-sulfur cluster biosynthesis in Clostridium carboxidivorans P7

Class: Cofactor biosynthesis. Proteins placed by automatic annotation (unreviewed entries).

Member: cysteine desulfurase (EC 2.8.1.7). Genes: iscS (CcarbDRAFT_1767, C6PSK0), iscS (CcarbDRAFT_4854, C6Q1D7)
  (sulfur carrier)-H + L-cysteine = (sulfur carrier)-SH + L-alanine [RHEA:43892]
